PpGpp biosynthesis in Fundicoccus ignavus

Class: Purine metabolism. Proteins placed by automatic annotation (unreviewed entries).

Sub-pathway: ppGpp from GTP
Step 1 of 2: GTP diphosphokinase (EC 2.7.6.5). Genes: GIY09_03280 (A0A6I2GX46)
  GTP + ATP = guanosine 3'-diphosphate 5'-triphosphate + AMP [RHEA:22088]

Not placed at a step:
Other members. Genes: GIY09_04505 (A0A6I2GNP6)
